EMBL GEMs Streptococcus varani FF10: Alternate Carbon Metabolism
Organism: Streptococcus varani FF10
71 reactions and 56 genes.
The model file names no subsystems; reactions are grouped by the subsystem or pathway that their identifiers have in BiGG, VMH, KEGG or MetaCyc, so a group may be only a fragment of its pathway.

reaction | equation | compartment | EC | gene rule | PMID
5-dehydro-D-gluconate reductase | 5-Dehydro-D-gluconate + H+ + NADPH ⇌ D-Gluconate + NADP+ | cytosol | 1.1.1.69 | WP_093649726.1 | -
Alpha-amylase | 1,4-alpha-D-glucan → Maltohexaose | cytosol | - | WP_093650083.1 | -
Amylomaltase (maltohexaose) | Maltose + Maltohexaose → D-Glucose + Maltoheptaose | cytosol | 2.4.1.25 | WP_093649624.1 | -
Maltodextrin glucosidase (maltoheptaose) | H2O + Maltoheptaose → D-Glucose + Maltohexaose | cytosol | 3.2.1.20 | WP_093649625.1 or WP_093650469.1 | -
Maltodextrin glucosidase (maltohexaose) | H2O + Maltohexaose → D-Glucose + Maltopentaose | cytosol | 3.2.1.20 | WP_093649625.1 or WP_093650469.1 | -
Amylomaltase (maltopentaose) | Maltose + Maltopentaose → D-Glucose + Maltohexaose | cytosol | 2.4.1.25 | WP_093649624.1 | -
Maltodextrin phosphorylase (maltohexaose) | Maltohexaose + Phosphate ⇌ D-Glucose 1-phosphate + Maltopentaose | cytosol | 2.4.1.1 | WP_093651059.1 | -
Maltodextrin phosphorylase (maltopentaose) | Maltopentaose + Phosphate ⇌ D-Glucose 1-phosphate + Maltotetraose | cytosol | 2.4.1.1 | WP_093651059.1 | -
Maltodextrin phosphorylase (maltoheptaose) | Maltoheptaose + Phosphate ⇌ D-Glucose 1-phosphate + Maltohexaose | cytosol | 2.4.1.1 | WP_093651059.1 | -
Phosphoglucomutase | D-Glucose 1-phosphate ⇌ D-Glucose 6-phosphate | cytosol | 5.4.2.5 | WP_093649954.1 or WP_093651089.1 | -
UDPglucose--hexose-1-phosphate uridylyltransferase | Alpha-D-Galactose 1-phosphate + UDPglucose ⇌ D-Glucose 1-phosphate + UDPgalactose | cytosol | 2.7.7.12 | - | -
UDPglucose 4-epimerase | UDPglucose ⇌ UDPgalactose | cytosol | 5.1.3.2 | WP_093650507.1 or WP_093651053.1 | -
Amylomaltase (maltotetraose) | Maltose + Maltotetraose → D-Glucose + Maltopentaose | cytosol | 2.4.1.25 | WP_093649624.1 | -
Maltodextrin glucosidase (maltopentaose) | H2O + Maltopentaose → D-Glucose + Maltotetraose | cytosol | 3.2.1.74 | WP_093649625.1 or WP_093650469.1 | -
Maltodextrin glucosidase (maltotetraose) | H2O + Maltotetraose → D-Glucose + Maltotriose | cytosol | - | WP_093649625.1 or WP_093650469.1 | -
Amylomaltase (maltotriose) | Maltose + Maltotriose → D-Glucose + Maltotetraose | cytosol | 2.4.1.25 | WP_093649624.1 | -
Maltodextrin glucosidase (maltotriose) | H2O + Maltotriose → D-Glucose + Maltose | cytosol | 3.2.1.20 | WP_093649625.1 or WP_093650469.1 | -
Arbutin 6-phosphate glucohydrolase | Arbutin 6-phosphate + H2O → D-Glucose 6-phosphate + Hydroquinone | cytosol | 3.2.1.86 | WP_093650421.1 or WP_093650799.1 | -
Alcohol dehydrogenase (glycerol) | D-Glyceraldehyde + H+ + NADH ⇌ Glycerol + NAD+ | cytosol | 1.1.1.72 | WP_093650564.1 | -
Glycerol dehydrogenase | Glycerol + NAD+ → Dihydroxyacetone + H+ + NADH | cytosol | 1.1.1.6 | WP_093650760.1 | -
Glycerol kinase | ATP + Glycerol → ADP + Glycerol 3-phosphate + H+ | cytosol | 2.7.1.30 | WP_093649592.1 | -
Glycerol-3-phosphatase | Glycerol 3-phosphate + H2O → Glycerol + Phosphate | cytosol | 3.1.3.21 | WP_093650202.1 | -
Alcohol dehydrogenase (butanol) | NAD+ + Butanol ⇌ Butanal + H+ + NADH | cytosol | 1.1.1, 1.1.1.- | WP_093650564.1 | -
Butyraldehyde:ferredoxin oxidoreductase | Butanal + H2O + Ferredoxin (oxidized form 4:2) ⇌ Butyrate (n-C4:0) + 3 H+ + Ferredoxin (reduced form 4:2) | cytosol | - | - | -
Pyruvate synthase | 2-Oxobutanoate + CoA + Ferredoxin (oxidized form 4:2) ⇌ CO2 + H+ + Propanoyl-CoA + Ferredoxin (reduced form 4:2) | cytosol | - | - | -
Phosphate acetyltransferase | Phosphate + Propanoyl-CoA → CoA + Propanoyl phosphate | cytosol | 2.3.1.8 | WP_093651548.1 | -
Propionate kinase | ADP + Propanoyl phosphate ⇌ ATP + Propionate (n-C3:0) | cytosol | 2.7.2.15 | WP_093650038.1 | -
Acetate-CoA ligase (ADP-forming) | ATP + CoA + Propionate (n-C3:0) → ADP + Phosphate + Propanoyl-CoA | cytosol | 6.2.1.13 | - | -
N-acetyl-D-mannosamine kinase | N-Acetyl-D-mannosamine + ATP → N-Acetyl-D-mannosamine 6-phosphate + ADP + H+ | cytosol | 2.7.1.60 | WP_093651180.1 | -
N-acetylmannosamine 6-phosphate epimerase | N-Acetyl-D-mannosamine 6-phosphate ⇌ N-Acetyl-D-glucosamine 6-phosphate | cytosol | 5.1.3.9 | WP_093650787.1 | -
N-acetylglucosamine-6-phosphate deacetylase | N-Acetyl-D-glucosamine 6-phosphate + H2O → Acetate + D-Glucosamine 6-phosphate | cytosol | 3.5.1.25 | WP_093649951.1 | -
Glucosamine-6-phosphate deaminase | D-Glucosamine 6-phosphate + H2O → D-Fructose 6-phosphate + Ammonium | cytosol | 3.5.99.6 | WP_093649781.1 or WP_093650385.1 | -
D-fructose 6-phosphate phosphatase | D-Fructose 6-phosphate + H2O → D-Fructose + Phosphate | cytosol | - | WP_093650202.1 | -
Hexokinase (D-fructose:ATP) | ATP + D-Fructose → ADP + D-Fructose 6-phosphate + H+ | cytosol | 2.7.1.4 | WP_093649931.1 | -
Mannitol-1-phosphate 5-dehydrogenase | D-Mannitol 1-phosphate + NAD+ ⇌ D-Fructose 6-phosphate + H+ + NADH | cytosol | 1.1.1.17 | WP_093651031.1 | -
Mannose-6-phosphate isomerase | D-Mannose 6-phosphate ⇌ D-Fructose 6-phosphate | cytosol | 5.3.1.8 | WP_093649932.1 | -
L-fucose isomerase | D Arabinose ⇌ D-Ribulose | cytosol | 5.3.1.3 | WP_093649619.1 or WP_093650570.1 | -
Arginine deiminase | L-Arginine + H2O → L-Citrulline + Ammonium | cytosol | 3.5.3.6 | WP_093650407.1 | -
L-ascorbate 6-phosphate lactonase | L-ascorbate-6-phosphate + H2O → 3-keto-L-gulonate-6-phosphate + H+ | cytosol | 3.1.1.- | WP_093649462.1 | -
3-keto-L-gulonate 6-phosphate decarboxylase | 3-keto-L-gulonate-6-phosphate + H+ → CO2 + L-Xylulose 5-phosphate | cytosol | 4.1.1.85 | WP_093649466.1 | -
L-xylulose 5-phosphate 3-epimerase | L-Xylulose 5-phosphate → L-Ribulose 5-phosphate | cytosol | 5.1.3.22 | WP_093649464.1 or WP_093649465.1 | -
L-ribulose-phosphate 4-epimerase | L-Ribulose 5-phosphate ⇌ D-Xylulose 5-phosphate | cytosol | 5.1.3.4 | WP_093649464.1 | -
6-phospho-beta-glucosidase | H2O + 6pgg c → D-Glucose 6-phosphate + D-Glucose | cytosol | - | WP_093650421.1 or WP_093650799.1 | -
2-dehydro-3-deoxygluconokinase | 2-Dehydro-3-deoxy-D-gluconate + ATP → 2-Dehydro-3-deoxy-D-gluconate 6-phosphate + ADP + H+ | cytosol | 2.7.1.45 | WP_093649724.1 | -
Deoxyribokinase | ATP + Deoxyribose → 2-Deoxy-D-ribose 5-phosphate + ADP + H+ | cytosol | 2.7.1.15 | WP_093650398.1 | -
Deoxyribose-phosphate aldolase | 2-Deoxy-D-ribose 5-phosphate → Acetaldehyde + Glyceraldehyde 3-phosphate | cytosol | 4.1.2.4 | WP_093651003.1 | -
Tagatose-bisphosphate aldolase | D-Tagatose 1,6-biphosphate ⇌ Dihydroxyacetone phosphate + Glyceraldehyde 3-phosphate | cytosol | 4.1.2.40 | WP_093649952.1 | -
L-fuculose 1-phosphate aldolase | L-Fuculose 1-phosphate ⇌ Dihydroxyacetone phosphate + L-Lactaldehyde | cytosol | 4.1.2.17 | WP_093649788.1 or WP_093650977.1 | -
Rhamnulose-1-phosphate aldolase | L-Rhamnulose 1-phosphate ⇌ Dihydroxyacetone phosphate + L-Lactaldehyde | cytosol | 4.1.2.19 | WP_093649789.1 | -
Lactaldehyde dehydrogenase | H2O + L-Lactaldehyde + NAD+ → 2 H+ + L-Lactate + NADH | cytosol | 1.2.1.22 | - | -
Phosphopentomutase 2 (deoxyribose) | 2-Deoxy-D-ribose 1-phosphate ⇌ 2-Deoxy-D-ribose 5-phosphate | cytosol | 5.4.2.7 | WP_093651062.1 | -
Fatty acid oxidation (Butanoyl-CoA ) | Butanoyl-CoA + FAD + H2O + NAD+ → Acetoacetyl-CoA + FADH2 + H+ + NADH | cytosol | - | - | -
L-fucose isomerase | L-Fucose ⇌ L-fuculose | cytosol | 5.3.1.3 | WP_093650570.1 | -
L-fuculokinase | ATP + L-fuculose → ADP + L-Fuculose 1-phosphate + H+ | cytosol | 2.7.1.51 | - | -
Beta-fructofuranosidase | H2O + Sucrose 6-phosphate → D-Fructose + D-Glucose 6-phosphate | cytosol | 3.2.1.26 | WP_093649929.1 or WP_093650278.1 or WP_093651144.1 | -
Fructose-1-phosphate kinase | ATP + D-Fructose 1-phosphate → ADP + D-Fructose 1,6-bisphosphate + H+ | cytosol | 2.7.1.56 | WP_093650118.1 | -
A-galactosidase (melibiose) | H2O + Melibiose → D-Galactose + D-Glucose | cytosol | 3.2.1.22 | WP_093649625.1 or WP_093649926.1 | -
Galactokinase | ATP + D-Galactose ⇌ ADP + Alpha-D-Galactose 1-phosphate + H+ | cytosol | 2.7.1.6 | - | -
Galactitol-1-phosphate dehydrogenase | Galactitol 1-phosphate + NAD+ ⇌ H+ + NADH + D-Tagatose 6-phosphate | cytosol | 1.1.1.251, 1.1.1. | - | -
Phosphofructokinase | ATP + D-Tagatose 6-phosphate → ADP + H+ + D-Tagatose 1,6-biphosphate | cytosol | 2.7.1.56 | WP_093649782.1 or WP_093651042.1 | -
Ketoinositol reductase | Myo-Inositol + NADP+ ⇌ H+ + NADPH + 2-Inosose | cytosol | - | WP_093649847.1 or WP_093649848.1 | -
2-O-alpha-mannosyl-6-phosphate-D-glycerate hydrolase | H2O + 2(alpha-D-Mannosyl-6-phosphate)-D-glycerate → (R)-Glycerate + D-Mannose 6-phosphate | cytosol | 3.2.1.170 | WP_093651199.1 | -
Phosphomannomutase | D-Mannose 1-phosphate ⇌ D-Mannose 6-phosphate | cytosol | 5.4.2.8 | WP_093651553.1 | -
2-Oxobutanoate formate lyase | 2-Oxobutanoate + CoA → Formate + Propanoyl-CoA | cytosol | 2.3.1.54 | WP_093649796.1 and WP_093650884.1 | -
Phosphopentomutase | Alpha-D-Ribose 1-phosphate ⇌ Alpha-D-Ribose 5-phosphate | cytosol | 5.4.2, 5.4.2.2, 5.4.2.7 | WP_093651062.1 | -
Ribose 5-phosphate phosphatase | H2O + Alpha-D-Ribose 5-phosphate → Phosphate + D-Ribose | cytosol | - | WP_093650202.1 | -
Ribokinase | ATP + D-Ribose → ADP + H+ + Alpha-D-Ribose 5-phosphate | cytosol | 2.7.1.15 | WP_093650398.1 | -
L-rhamnose isomerase | L-Rhamnose ⇌ L-Rhamnulose | cytosol | 5.3.1.14 | - | -
Rhamnulokinase | ATP + L-Rhamnulose → ADP + H+ + L-Rhamnulose 1-phosphate | cytosol | 2.7.1.5 | WP_093650571.1 | -
Sucrose hydrolyzing enzyme | H2O + Sucrose → D-Fructose + D-Glucose | cytosol | 3.2.1.48 | WP_093649929.1 or WP_093650278.1 or WP_093650469.1 or WP_093651144.1 | -
Trehalose-6-phosphate hydrolase | H2O + Alpha,alpha'-Trehalose 6-phosphate → D-Glucose 6-phosphate + D-Glucose | cytosol | 3.2.1.93 | WP_093649810.1 or WP_093650469.1 | -